Vesicle trafficking > post-Golgi trafficking > vesicle tethering > Golgin-mediated tethering > golgin (GC2)
Musa acuminata, MapMan bin assignment (PLAZA 5.0)

Identifier: 22.3.4.10.4
Parent bin: Vesicle trafficking > post-Golgi trafficking > vesicle tethering > Golgin-mediated tethering

Genes assigned to this bin (1):
- Ma08_g23830
